A KEGG organism pathway
Organism: Stereum hirsutum (Eukaryotes > Fungi > Basidiomycetes > Agaricomycetes)
Genes are placed on KEGG's reference pathway by orthology. The organism may not use every step.

Interactions and regulation (reference wiring, genes placed by orthology)
  3',5'-Cyclic AMP activates STEHIDRAFT_105104 [PKA]/STEHIDRAFT_137461 [PKA]/STEHIDRAFT_172406 [PKA].
  STEHIDRAFT_89303 [GNB1] activates STEHIDRAFT_96816 [RHOA].

Genes
  STEHIDRAFT_89303: G-protein beta subunit [K04536]
  STEHIDRAFT_105104: kinase-like protein [K04345; EC 2.7.11.11]
  STEHIDRAFT_137461: kinase-like protein [K04345; EC 2.7.11.11]
  STEHIDRAFT_172406: kinase-like protein [K04345; EC 2.7.11.11]
  STEHIDRAFT_66993: G-alpha-domain-containing protein [K04630]
  STEHIDRAFT_86281: heterotrimeric G protein alpha subunit
  STEHIDRAFT_88154: G-protein alpha subunit [K04630]
  STEHIDRAFT_127824: MFS general substrate transporter [K08187]
  STEHIDRAFT_139671: MFS general substrate transporter [K08187]
  STEHIDRAFT_66368: MFS general substrate transporter [K08187]
  STEHIDRAFT_91330: hypothetical protein [K14685]
  STEHIDRAFT_96816: small GTPase-binding protein [K04513]
  STEHIDRAFT_124115: HlyIII-domain-containing protein [K07297]
  STEHIDRAFT_76079: HlyIII-domain-containing protein [K07297]

Name of this pathway: Hormone signaling - Stereum hirsutum
KEGG pathway shs04081
Class: Environmental Information Processing > Signaling molecules and interaction
